Organism: Rattus norvegicus (translated from human by orthology)
Evidence: text mining, prediction, high-throughput screens or automatic expansion of pathway diagrams; not curated as such by hand

Text-mined or predicted regulation:
Phosphorylation at Ser218 by A6HND0 [REACH; PMID 25405900]

Target: Rgs18
Identifier: Q4L0E8
Protein name: Regulator of G protein signaling 18